A KEGG organism pathway
Organism: Phenylobacterium montanum (Prokaryotes > Bacteria > Alphaproteobacteria > Phenylobacterium)
Projected from a reference pathway through KEGG orthologs, so not all of it need apply to this organism.

Reaction sequence 1:
1) D-Glucose 1-phosphate => dTDP-glucose. dTTP + D-Glucose 1-phosphate <=> Diphosphate + dTDP-glucose (R02328, EC 2.7.7.24). Catalysed by glucose-1-phosphate thymidylyltransferase: rfbA (KCG34_05295).
2) dTDP-glucose => dTDP-4-oxo-6-deoxy-D-glucose. dTDP-glucose <=> dTDP-4-oxo-6-deoxy-D-glucose + H2O (R06513, EC 4.2.1.46). Catalysed by dTDP-glucose 4,6-dehydratase: rfbB (KCG34_05285).
3) dTDP-4-oxo-6-deoxy-D-glucose <=> dTDP-4-dehydro-beta-L-rhamnose (R06514, EC 5.1.3.13). Catalysed by dTDP-4-dehydrorhamnose 3,5-epimerase: rfbC (KCG34_05280), rfbC (KCG34_19555).
4) dTDP-4-dehydro-beta-L-rhamnose => dTDP-L-rhamnose. dTDP-L-rhamnose + NADP+ <=> dTDP-4-dehydro-beta-L-rhamnose + NADPH + H+ (R02777, EC 1.1.1.133). Catalysed by dTDP-4-dehydrorhamnose reductase: rfbD (KCG34_05290), KCG34_05350.

The pathway described above: Polyketide sugar unit biosynthesis - Phenylobacterium montanum
KEGG pathway caul00523
Class: Metabolism > Metabolism of terpenoids and polyketides

Modules complete in this genome:
- dTDP-L-Rha biosynthesis, Glc-1P => dTDP-L-Rha (M00793)
